Organism: Lysobacter soli. Proteins placed by automatic annotation (unreviewed entries).

Sub-pathway: L-isoleucine from 2-oxobutanoate
Step 1 of 4: acetolactate synthase (EC 2.2.1.6). Genes: DX912_16230 (A0A3D8V8D1)
  2 pyruvate + H(+) = (2S)-2-acetolactate + CO2 [RHEA:25249]
Step 2 of 4: ketol-acid reductoisomerase (NADP(+)) (EC 1.1.1.86); ketol-acid reductoisomerase [NAD(P)(+)] (EC 1.1.1.383). Genes: ilvC (DX912_16225, A0A3D8V9D0)
  (2R)-2,3-dihydroxy-3-methylbutanoate + NADP(+) = (2S)-2-acetolactate + NADPH + H(+) [RHEA:22068]
  (2R,3R)-2,3-dihydroxy-3-methylpentanoate + NADP(+) = (S)-2-ethyl-2-hydroxy-3-oxobutanoate + NADPH + H(+) [RHEA:13493]
Step 3 of 4: dihydroxy-acid dehydratase (EC 4.2.1.9). Genes: ilvD (DX912_16220, A0A3D8V8B0)
  (2R,3R)-2,3-dihydroxy-3-methylpentanoate = (S)-3-methyl-2-oxopentanoate + H2O [RHEA:27694]
  (2R)-2,3-dihydroxy-3-methylbutanoate = 3-methyl-2-oxobutanoate + H2O [RHEA:24809]
Step 4 of 4: branched-chain-amino-acid transaminase (EC 2.6.1.42). Genes: ilvE (DX912_14380, A0A3D8V9N7)
  L-valine + 2-oxoglutarate = 3-methyl-2-oxobutanoate + L-glutamate [RHEA:24813]
  L-isoleucine + 2-oxoglutarate = (S)-3-methyl-2-oxopentanoate + L-glutamate [RHEA:24801]
  L-leucine + 2-oxoglutarate = 4-methyl-2-oxopentanoate + L-glutamate [RHEA:18321]

Pathway: L-isoleucine biosynthesis (amino-acid biosynthesis) in Lysobacter soli.
